Organism: Prunus avium
Source: SweetcherryCyc enzyme list, placed on PMN pathways by enzyme name (computationally predicted pathway/genome database)

Reaction steps:
1. ethanol + NAD+ <=> acetaldehyde + NADH + H+ (EC 1.1.1.1)
   enzyme: alcohol dehydrogenase, encoded by PAV_SC0000636.1_G510.1.MK, PAV_SC0006269.1_G020.1.BR, PAV_SC0000652.1_G840.1.MK, PAV_SC0007307.1_G010.1.BR, PAV_SC0007796.1_G020.1.MK, PAV_SC0000103.1_G1910.1.BR, PAV_SC0001751.1_G050.1.MK, PAV_SC0001751.1_G060.1.MK, PAV_SC0001963.1_G020.1.BR, PAV_SC0001963.1_G090.1.MK, PAV_SC0001963.1_G140.1.BR, PAV_SC0002327.1_G1030.1.MK, PAV_SC0002842.1_G170.1.MK, PAV_SC0002842.1_G180.1.MK, PAV_SC0002842.1_G220.1.MK, PAV_SC0002842.1_G230.1.MK, PAV_SC0002842.1_G280.1.MK, PAV_SC0003582.1_G020.1.MK
2. acetaldehyde + H2O + NAD+ => acetate + NADH + 2 H+ (EC 1.2.1.3)
   no enzyme is linked to this step in the database
3. coenzyme A + acetate + ATP <=> acetyl-CoA + diphosphate + AMP (EC 6.2.1.1)
   enzyme: acetyl-CoA synthetase (AMP-forming), encoded by PAV_SC0001080.1_G050.1.MK, PAV_SC0000383.1_G1210.1.MK, PAV_SC0003880.1_G050.1.BR

Genes (21): PAV_SC0000636.1_G510.1.MK, PAV_SC0006269.1_G020.1.BR, PAV_SC0000652.1_G840.1.MK, PAV_SC0007307.1_G010.1.BR, PAV_SC0007796.1_G020.1.MK, PAV_SC0000103.1_G1910.1.BR, PAV_SC0001751.1_G050.1.MK, PAV_SC0001751.1_G060.1.MK, PAV_SC0001963.1_G020.1.BR, PAV_SC0001963.1_G090.1.MK, PAV_SC0001963.1_G140.1.BR, PAV_SC0002327.1_G1030.1.MK, PAV_SC0002842.1_G170.1.MK, PAV_SC0002842.1_G180.1.MK, PAV_SC0002842.1_G220.1.MK, PAV_SC0002842.1_G230.1.MK, PAV_SC0002842.1_G280.1.MK, PAV_SC0003582.1_G020.1.MK, PAV_SC0001080.1_G050.1.MK, AAE17, AAE18

This is the pathway ethanol degradation II

Identifier: PWY66-21
Pathway class: Ethanol Degradation
Evidence in the reference record: computational

Summary (from the reference record of this pathway):
Trees, unlike herbaceous and lower plants, seem to have constitutively high levels of alcohol dehydrogenase activity in their leaves. Ethanol, the substrate for this enzyme, has been detected in the xylem sap of poplar [PMID 16666209], and ethanol levels in the transpiration stream may rise after fermentation occurs in flooded roots. Trees may use alcohol dehydrogenase-dependent oxidative ethanol degradation to recover the carbon and energy that are invested in ethanol production [PMID 12231807]. There is good evidence for the existence of this pathway in poplar. First of all, when radiolabeled ethanol is applied to exised leaves, labeled acetate is produced [PMID 12231807]. This could be achieved using alcohol dehydrogenase (depicted in this pathway) or catalase as shown in ethanol degradation IV. Alcohol dehydrogenase activity can be detected in poplar leaves, stems, and roots [PMID 16665586, 16666209], indicating that this version of the pathway is likely to exist. In humans, this ethanol degradation pathway begins with conversion of ethanol to acetaldehyde by cytosolic alcohol dehydrogenase. The resulting acetaldehyde passes into the mitochondrial compartment where it is converted to acetate (by mitochondrial aldehyde dehydrogenase).. Plants have both cytosolic and mitochondrial aldehyde dehydrogenases [PMID 16656475] and it is not clear what subcellular movements of intermediate compounds occur in poplar. Experimental support for the last step in this pathway has also been obtained. Labeled TCA cycle intermediates can be identified during ethanol feeding experiments, which is consistent with the labeled acetate being converted to acetyl-CoA and then fed into primary metabolism [PMID 12231807]. Four distinct human ethanol degradation pathways have been described - three oxidative pathways and one nonoxidative pathway (see MetaCyc). The exact set of ethanol degradation mechanisms present in poplar trees have not yet been determined.
